Organism: Spirodela polyrhiza
Source: MapMan bin assignment (PLAZA 5.0)

Genes assigned to this bin (2):
- Spipo12G0055900
- Spipo28G0019500

MapMan bin: Protein homeostasis > ubiquitin-proteasome system > ubiquitin-fold protein deconjugation > RUB deconjugation > COP9 signalosome complex > component CSN5
Identifier: 19.2.3.3.1.5
Parent bin: Protein homeostasis > ubiquitin-proteasome system > ubiquitin-fold protein deconjugation > RUB deconjugation > COP9 signalosome complex
